# Photosynthesis > calvin cycle > NADPH-dependent malate dehydrogenase

Organism: Vaccinium macrocarpon
Source: MapMan bin assignment (PLAZA 5.0)

Genes assigned to this bin (1):
- vmacro07197

Identifier: 1.2.12
Parent bin: Photosynthesis > calvin cycle
